Peptidoglycan recycling in Salirhabdus euzebyi

Class: Cell wall biogenesis. Proteins placed by automatic annotation (unreviewed entries).

Member: anhydro-N-acetylmuramic acid kinase (EC 2.7.1.170). Genes: anmK (HNQ94_000126, A0A841Q1K9)
  1,6-anhydro-N-acetyl-beta-muramate + ATP + H2O = N-acetyl-D-muramate 6-phosphate + ADP + H(+) [RHEA:24952]
